A KEGG organism pathway
Organism: Corynebacterium pseudopelargi (Prokaryotes > Bacteria > Actinomycetota > Corynebacterium)
Genes are placed on KEGG's reference pathway by orthology. The organism may not use every step.

Reaction sequence 1:
1) D-Fructose 6-phosphate <=> D-Mannose 6-phosphate. D-Mannose 6-phosphate <=> D-Fructose 6-phosphate (R00772, EC 5.3.1.8). Catalysed by mannose-6-phosphate isomerase: manA (CPPEL_08625).
2) D-Mannose 6-phosphate <=> D-Mannose 1-phosphate (R01818, EC 5.4.2.8). Catalysed by phosphomannomutase: algC (CPPEL_08635), CPPEL_08815.
3) D-Mannose 1-phosphate => GDP-mannose. GTP + D-Mannose 1-phosphate <=> Diphosphate + GDP-mannose (R00885, EC 2.7.7.13). Catalysed by mannose-1-phosphate guanylyltransferase: hddC (CPPEL_08655).

Further reactions:
* D-Fructose 6-phosphate => D-Fructose 1,6-bisphosphate. ATP + D-Fructose 6-phosphate <=> ADP + D-Fructose 1,6-bisphosphate (R00756, EC 2.7.1.11). Catalysed by ATP-dependent phosphofructokinase / diphosphate-dependent phosphofructokinase: pfkA (CPPEL_06630).
* D-Fructose 1,6-bisphosphate => D-Fructose 6-phosphate. D-Fructose 1,6-bisphosphate + H2O <=> D-Fructose 6-phosphate + Orthophosphate (R00762, EC 3.1.3.11). Catalysed by fructose-1,6-bisphosphatase II: glpX (CPPEL_07405).
* D-Fructose 6-phosphate <=> D-Fructose 1,6-bisphosphate. Diphosphate + D-Fructose 6-phosphate <=> Orthophosphate + D-Fructose 1,6-bisphosphate (R00764, EC 2.7.1.90). Catalysed by ATP-dependent phosphofructokinase / diphosphate-dependent phosphofructokinase: pfkA.
* D-Fructose 1,6-bisphosphate <=> D-Glyceraldehyde 3-phosphate. D-Fructose 1,6-bisphosphate <=> Glycerone phosphate + D-Glyceraldehyde 3-phosphate (R01068, EC 4.1.2.13). Catalysed by fructose-bisphosphate aldolase, class II: fba1 (CPPEL_01260), fba2 (CPPEL_03445).
* D-Glyceraldehyde 3-phosphate <=> Glycerone phosphate (R01015, EC 5.3.1.1). Catalysed by triosephosphate isomerase (TIM): tpiA (CPPEL_05465).
* D-Fructose 1-phosphate <=> Glycerone phosphate + D-Glyceraldehyde (R02568, EC 4.1.2.13). Catalysed by fructose-bisphosphate aldolase, class II: fba1, fba2.
* D-Fructose 1-phosphate => D-Fructose 1,6-bisphosphate. ATP + D-Fructose 1-phosphate <=> ADP + D-Fructose 1,6-bisphosphate (R13203, EC 2.7.1.56). Catalysed by 1-phosphofructokinase: lacC2 (CPPEL_04880).
* D-Fructose => D-Fructose 1-phosphate. Protein N(pi)-phospho-L-histidine + D-Fructose <=> Protein histidine + D-Fructose 1-phosphate (R03232, EC 2.7.1.202). Catalysed by fructose PTS system EIIBC or EIIC component: fruA (CPPEL_04875).
* D-Mannose => D-Mannose 6-phosphate. Protein N(pi)-phospho-L-histidine + D-Mannose <=> Protein histidine + D-Mannose 6-phosphate (R02630, EC 2.7.1.191). Catalysed by mannose PTS system EIIBCA component: manP (CPPEL_09085).
* D-Allose 6-phosphate <=> D-Allulose 6-phosphate (R09030, EC 5.3.1.6). Catalysed by ribose 5-phosphate isomerase B: rpiB (CPPEL_02625).

This pathway is Fructose and mannose metabolism - Corynebacterium pseudopelargi.
KEGG pathway cpso00051
Class: Metabolism > Carbohydrate metabolism

Modules complete in this genome:
* GDP-Man biosynthesis, Fru-6P => GDP-Man (M01000)
